UDP-alpha-D-glucuronate biosynthesis in Absidia repens

Class: Nucleotide-sugar biosynthesis. Proteins placed by automatic annotation (unreviewed entries).

Sub-pathway: UDP-alpha-D-glucuronate from UDP-alpha-D-glucose
Step 1 of 1: UDP-glucose 6-dehydrogenase (EC 1.1.1.22). Genes: BCR42DRAFT_374947 (A0A1X2IIG5), BCR42DRAFT_409967 (A0A1X2IND2), BCR42DRAFT_365202 (A0A1X2IXN4)
  UDP-alpha-D-glucose + 2 NAD(+) + H2O = UDP-alpha-D-glucuronate + 2 NADH + 3 H(+) [RHEA:23596]
